EMBL GEMs Hymenobacter coccineus CCM 8649: Pentose phosphate pathway
Organism: Hymenobacter coccineus CCM 8649
11 reactions and 14 genes.
The model file names no subsystems; reactions are grouped by the subsystem or pathway that their identifiers have in BiGG, VMH, KEGG or MetaCyc, so a group may be only a fragment of its pathway.

reaction | equation | compartment | EC | gene rule | PMID
2-dehydro-3-deoxy-phosphogluconate aldolase | 2-Dehydro-3-deoxy-D-gluconate 6-phosphate -> Glyceraldehyde 3-phosphate + Pyruvate | cytosol | 4.1.2.55 | WP_070747295.1 | -
Transaldolase | Glyceraldehyde 3-phosphate + Sedoheptulose 7-phosphate <-> D-Erythrose 4-phosphate + D-Fructose 6-phosphate | cytosol | 2.2.1.2 | WP_070742732.1 or WP_070746359.1 | -
Sedoheptulose 1,7-bisphosphate D-glyceraldehyde-3-phosphate-lyase | Sedoheptulose 1,7-bisphosphate <-> Dihydroxyacetone phosphate + D-Erythrose 4-phosphate | cytosol | 4.1.2.13 | WP_070739390.1 | -
Transketolase | D-Erythrose 4-phosphate + D-Xylulose 5-phosphate <-> D-Fructose 6-phosphate + Glyceraldehyde 3-phosphate | cytosol | 2.2.1.1 | WP_070746347.1 or (WP_070739963.1 and WP_070739966.1) | -
Transketolase | Alpha-D-Ribose 5-phosphate + D-Xylulose 5-phosphate <-> Glyceraldehyde 3-phosphate + Sedoheptulose 7-phosphate | cytosol | 2.2.1.1 | WP_070746347.1 or (WP_070739963.1 and WP_070739966.1) | -
Phosphofructokinase (s7p) | ATP + Sedoheptulose 7-phosphate -> ADP + H+ + Sedoheptulose 1,7-bisphosphate | cytosol | 2.7.1.11 | WP_070742813.1 | -
Glucose 6-phosphate dehydrogenase | D-Glucose 6-phosphate + NADP+ <-> 6-phospho-D-glucono-1,5-lactone + H+ + NADPH | cytosol | 1.1.1.49 | WP_070746038.1 | -
6-phosphogluconolactonase | 6-phospho-D-glucono-1,5-lactone + H2O -> 6-Phospho-D-gluconate + H+ | cytosol | 3.1.1.31 | WP_070743069.1 or WP_070746039.1 | -
Phosphogluconate dehydrogenase | 6-Phospho-D-gluconate + NADP+ -> CO2 + NADPH + D-Ribulose 5-phosphate | cytosol | 1.1.1.44 | WP_083326253.1 | -
Ribulose 5-phosphate 3-epimerase | D-Ribulose 5-phosphate <-> D-Xylulose 5-phosphate | cytosol | 5.1.3.1 | WP_070744298.1 | -
Ribose-5-phosphate isomerase | Alpha-D-Ribose 5-phosphate <-> D-Ribulose 5-phosphate | cytosol | 5.3.1.6 | WP_070746040.1 | -